Organism: Prunus avium
Source: SweetcherryCyc enzyme list, placed on PMN pathways by enzyme name (computationally predicted pathway/genome database)

Reactions in order:
1. ammonium + L-glutamate + ATP => H+ + L-glutamine + ADP + phosphate (EC 6.3.1.2)
   enzyme: glutamine synthetase, encoded by PAV_SC0000064.1_G100.1.MK, PAV_SC0000103.1_G940.1.MK, PAV_SC0001073.1_G310.1.MK, PAV_SC0000184.1_G170.1.MK, PAV_SC0002055.1_G340.1.MK, PAV_SC0000410.1_G470.1.MK, PAV_CO4066881.1_G010.1.BR
2. L-glutamine + 2-oxoglutarate + NADH + H+ => 2 L-glutamate + NAD+ (EC 1.4.1.14)
   enzyme: glutamate synthase, encoded by PAV_SC0001335.1_G110.1.MK

Genes (8): PAV_SC0000064.1_G100.1.MK, PAV_SC0000103.1_G940.1.MK, PAV_SC0001073.1_G310.1.MK, GS2, PAV_SC0002055.1_G340.1.MK, PAV_SC0000410.1_G470.1.MK, PAV_CO4066881.1_G010.1.BR, GLT1

Pathway name: ammonia assimilation cycle I

Identifier: PWY-6963
Synonyms: GS/GOGAT pathway
Pathway class: Ammonia Assimilation
Part of: superpathway of ammonia assimilation (plants)
Sub-pathways: L-glutamine biosynthesis I; L-glutamate biosynthesis IV
Evidence in the reference record: computational

Summary (from the reference record of this pathway):
The primary nitrogen assimilation routes in photosynthetic eukaryotes and prokaryotes are nitrogen fixation, nitrate assimilation, and ammonia assimilation. Ammonia is liberated by photorespiration, protein and amino acid metabolism, and the breakdown of nitrogen transport compounds. The rate of ammonia generation during photorespiration is about 10 times the rate of nitrate assimilation. The ammonia released from photorespiration is immediately re-assimilated via the ammonia assimilation cycle. The net result of this cycle is the conversion of one molecule of ammonia to one molecule of glutamate at the expense of one ATP molecule. The pathway includes two steps catalyzed by glutamine synthetase (GS) and glutamate synthase (also known as glutamine oxoglutarate aminotansferase or GOGAT), and thus is often referred to as the GS/GOGAT pathway. Two types of GOGAT are known in photosynthetic organisms - NADH-dependent, and ferredoxin-dependent. NADH-GOGAT is found in the nucleus of vascular plants, fungi, and diatoms. The ferredoxin-dependent enzyme is only found in Cyanobacteria and photosynthetic eukaryotes (see ammonia assimilation cycle II). An NADPH-dependent version of GOGAT is found in non-photosynthetic bacteria and archaea (see ammonia assimilation cycle III).
